EMBL GEMs Bacillus litoralis C44: Putative Transporters
Organism: Bacillus litoralis C44
3 reactions and 1 gene.
The model file names no subsystems; reactions are grouped by the subsystem or pathway that their identifiers have in BiGG, VMH, KEGG or MetaCyc, so a group may be only a fragment of its pathway.

- D-Galactarate [extracellular space] + H+ [extracellular space] <-> D-Galactarate [cytosol] + H+ [cytosol]. D-galactarte transport via proton symport, reversible, no gene assigned.
- D-Glucarate [extracellular space] + H+ [extracellular space] <-> D-Glucarate [cytosol] + H+ [cytosol]. D-glucarate transport via proton symport, reversible, no gene assigned.
- H+ [extracellular space] + Phenylpropanoate [extracellular space] <-> H+ [cytosol] + Phenylpropanoate [cytosol]. 3-phenylpropionate transport via proton symport, reversible, encoded by WP_066325247.1.